Glutathione biosynthesis in Gonium pectorale

Class: Sulfur metabolism. Proteins placed by automatic annotation (unreviewed entries).

Sub-pathway: glutathione from L-cysteine and L-glutamate
Step 2 of 2: glutathione synthase (EC 6.3.2.3). Genes: GPECTOR_24g236 (A0A150GGJ7)
  gamma-L-glutamyl-L-cysteine + glycine + ATP = glutathione + ADP + phosphate + H(+) [RHEA:13557]

Not placed at a step:
Other members. Genes: GPECTOR_60g765 (A0A150G533)
